Pyridoxamine anabolism

Organism: Actinidia chinensis
Source: Plant Reactome R-ACH-1119303

Inferred computationally, by protein orthology, from the curated rice pathway; names of forms and residue numbers follow that pathway's proteins.

Parent pathway: Cofactor biosyntheses

Steps:

(1) Pyridoxal kinase
Equation: ATP + PXL → ADP + PXLP
Location: cytosol
Catalyst: CEY00_Acc23130, pyridoxal kinase activity (EC 2.7.1.35)
Where:
  PXL = pyridoxal
  PXLP = pyridoxal 5'-phosphate(2-)

Members (1): CEY00_Acc23130